Pentose and glucuronate interconversions in unclassified Lachnospiraceae (metagenomic species pangenome msp_1617)
Subsystem of Gut microbiome atlas model msp_1617, a genome-scale metabolic model of unclassified Lachnospiraceae (metagenomic species pangenome msp_1617). It holds 17 reactions.
The model file names no subsystems; reactions are grouped by the subsystem or pathway that their identifiers have in BiGG, VMH, KEGG or MetaCyc, so a group may be only a fragment of its pathway.

- H2O + NADP + 2,5-Dioxopentanoate → NADPH + 2-Oxoglutarate + 2 H+ in the cytosol. 2,5-dioxopentanoate:NADP+ 5-oxidoreductase (EC 1.2.1.26), no gene assigned.
- UTP + Glucose-1-phosphate ⇌ PPi + UDP-glucose in the cytosol. UTP:alpha-D-glucose-1-phosphate uridylyltransferase (EC 2.7.7.9), no gene assigned.
- NAD + Xylose ⇌ NADH + H+ + D-Xylonolactone in the cytosol. D-xylose:NAD+ 1-oxidoreductase (EC 1.1.1.175, 1.1.1.121), no gene assigned.
- NADP + Xylose ⇌ NADPH + H+ + D-Xylonolactone in the cytosol. D-xylose:NADP+ 1-oxidoreductase (EC 1.1.1.179), no gene assigned.
- D-Altronate → H2O + 2-keto-3-deoxygluconate in the cytosol. D-Altronate hydro-lyase (EC 4.2.1.7), no gene assigned.
- ATP + D-Lyxulose → ADP + D-Xylulose5-phosphate in the cytosol. ATP:D-xylulose 5-phosphotransferase (EC 2.7.1.17), no gene assigned.
- L-Arabinose ⇌ L-Ribulose in the cytosol. L-Arabinose ketol-isomerase (EC 5.3.1.4), no gene assigned.
- ATP + L-Ribulose → ADP + L-ribulose-5-phosphate in the cytosol. ATP:L-ribulose 5-phosphotransferase (EC 2.7.1.16), no gene assigned.
- NADH + H+ + D-Lyxulose → NAD + Xylitol in the cytosol. Xylitol:NAD+ 2-oxidoreductase (D-xylulose-forming) (EC 1.1.1.9), no gene assigned.
- ATP + L-Lyxulose ⇌ ADP + L-Xylulose 1-phosphate in the cytosol. ATP:L-rhamnulose 1-phosphotransferase (EC 2.7.1.5), no gene assigned.
- L-Xylulose 1-phosphate → Glycerone-phosphate + Glycolaldehyde in the cytosol. L-Xylulose 1-phosphate lactaldehyde-lyase (EC 4.1.2.19), no gene assigned.
- D-Galacturonate ⇌ D-Tagaturonate in the cytosol. D-Galacturonate ketol-isomerase (EC 5.3.1.12), no gene assigned.
- NAD + D-Altronate ⇌ NADH + H+ + D-Tagaturonate in the cytosol. D-Altronate:NAD+ 3-oxidoreductase (EC 1.1.1.58), no gene assigned.
- D-Mannonate → H2O + 2-keto-3-deoxygluconate in the cytosol. D-mannonate hydro-lyase (EC 4.2.1.8), no gene assigned.
- NADPH + H+ + D-Lyxulose → NADP + D-Lyxitol in the cytosol. D-arabinitol:NADP+ oxidoreductase (EC 1.1.1.287), no gene assigned.
- NADP + D-Lyxitol ⇌ NADPH + H+ + D-Ribulose in the cytosol. D-arabinitol:NADP+ oxidoreductase (EC 1.1.1.287), no gene assigned.
- ATP + D-Ribulose → ADP + D-Ribulose5-phosphate in the cytosol. ATP:D-ribulose 5-phosphotransferase (EC 2.7.1.16, 2.7.1.47), no gene assigned.